Hippo signaling pathway - Lagenorhynchus albirostris (white-beaked dolphin)
KEGG pathway lalb04390
Organism: Lagenorhynchus albirostris (white-beaked dolphin) (Eukaryotes > Animals > Mammals > Artiodactyla)
Projected from a reference pathway through KEGG orthologs, so not all of it need apply to this organism.
Class: Environmental Information Processing > Signal transduction

## Interactions and regulation (reference wiring, genes placed by orthology)
- Key: -> activation, -| inhibition, => induced expression, =| repressed expression, --- binding, -+- dissociation, ..> indirect effect, -/- lost interaction, ... state change.
- CRB1/CRB2 --- CRB1/CRB2
- CDH1 --- CDH1
- PARD3 --- PARD6G group (PARD6G, PARD6B, PARD6A, 132525222 [PARD6], 132531496 [PARD6])
- PARD6G group --- PRKCZ/PRKCI
- PATJ --- PALS1
- PALS1 --- AMOT
- AMOT --- YAP1/WWTR1
- WTIP/AJUBA/LIMD1 -| SAV1; LATS2/LATS1
- LATS2/LATS1 -| YAP1/WWTR1 (phosphorylation)
- the complex of LLGL2/LLGL1 + SCRIB + DLG1 group (DLG1, DLG2, DLG3, DLG4, DLG5) -| YAP1/WWTR1 (indirect effect)
- BTRC/FBXW11 -| YAP1/WWTR1
- CSNK1D/CSNK1E -| YAP1/WWTR1
- the complex of YAP1/WWTR1 + TP73 => BBC3
- the complex of YAP1/WWTR1 + TEAD2 group (TEAD2, TEAD1, TEAD3, TEAD4, 132507805 [TEAD]) => CCN2; GLI2
- TGFB1/TGFB2/TGFB3 -> TGFBR1/TGFBR2
- TGFBR1/TGFBR2 -> SMAD2/SMAD3 (phosphorylation)
- SMAD2/SMAD3 -> BMPR1A/BMPR1B/BMPR2; SMAD1 (phosphorylation)
- SMAD2/SMAD3 --- SMAD4
- BMPR1A/BMPR1B/BMPR2 -> SMAD1 (phosphorylation)
- SMAD1 --- SMAD4
- YAP1 -| TGFBR1/TGFBR2; SMAD2/SMAD3
- PPP2CB group (PPP2CB, PPP2CA, PPP2R1A, PPP2R1B, PPP2R2D, PPP2R2B, PPP2R2C, PPP2R2A) -> YAP1/WWTR1 (dephosphorylation)
- the complex of PPP1CC/PPP1CA/PPP1CB + TP53BP2 -> YAP1/WWTR1 (dephosphorylation)
- YAP1/WWTR1 => AREG; AFP; ITGB2; FGF1
- the complex of SMAD4 + YAP1/WWTR1 + SMAD2/SMAD3 => SERPINE1; CCN2
- BMP2 group (BMP2, BMP4, BMP5, BMP6, BMP7, GDF5, GDF6, GDF7, AMH, 132514910 [BMP8]) -> BMPR1A/BMPR1B/BMPR2
- WNT1 group (WNT1, WNT2B, WNT2, WNT4, WNT5A, WNT5B, WNT6, WNT7A, WNT7B, WNT9B, WNT9A, WNT10A, WNT10B, WNT11, WNT16) -> FZD7 group (FZD7, FZD1, FZD2, FZD3, FZD4, FZD8, FZD5, FZD6, FZD10, FZD9)
- FZD7 group -> DVL2/DVL1/DVL3
- the complex of CSNK1D/CSNK1E + DVL2/DVL1/DVL3 -| GSK3B
- GSK3B -| the complex of CTNNB1 + APC/APC2 + AXIN1/AXIN2 (phosphorylation)
- the complex of WWTR1 + YWHAB group (YWHAB, YWHAZ, YWHAQ, YWHAE, YWHAH, YWHAG, 132510818 [YWHAB_Q_Z], 132529725 [YWHAB_Q_Z], 132523442 [YWHAG_H], 132528922 [YWHAG_H]) -| CSNK1D/CSNK1E
- CTNNB1 -> TCF7/TCF7L2/LEF1
- the complex of SMAD1 + SMAD4 + YAP1 => ID1; ID2
- the complex of TCF7/TCF7L2/LEF1 + TEAD2 group + YAP1 => AXIN1/AXIN2; NKD1/NKD2; MYC; CCND1/CCND2/CCND3; SOX2; SNAI2; BIRC3/BIRC2
- CTNNA3/CTNNA1/CTNNA2 -> YWHAB group
- YWHAB group --- YAP1/WWTR1

## Genes
- WNT2B (132514517): wingless-type MMTV integration site family, member 2 [K00182]
- WNT2 (132524170): wingless-type MMTV integration site family, member 2 [K00182]
- WNT4 (132515139): wingless-type MMTV integration site family, member 4 [K00408]
- WNT5A (132526911): wingless-type MMTV integration site family, member 5 [K00444]
- WNT5B (132528577): wingless-type MMTV integration site family, member 5 [K00444]
- WNT6 (132521643): wingless-type MMTV integration site family, member 6 [K00445]
- WNT7A (132527820): wingless-type MMTV integration site family, member 7 [K00572]
- WNT7B (132529858): wingless-type MMTV integration site family, member 7 [K00572]
- WNT9B (132511929): wingless-type MMTV integration site family, member 9 [K01064]
- WNT9A (132517378): wingless-type MMTV integration site family, member 9 [K01064]
- WNT10A (132521642): wingless-type MMTV integration site family, member 10 [K01357]
- WNT10B (132528852): wingless-type MMTV integration site family, member 10 [K01357]
- WNT11 (132526179): wingless-type MMTV integration site family, member 11 [K01384]
- WNT16 (132524610): wingless-type MMTV integration site family, member 16 [K01558]
- APC (132516991): (RefSeq) adenomatous polyposis coli protein isoform X1 [K02085]
- APC2 (132517828): (RefSeq) adenomatous polyposis coli protein 2 [K02085]
- CTNNB1 (132527114): catenin beta 1 [K02105]
- AXIN1 (132506176): (RefSeq) axin-1 isoform X1 [K02157]
- FZD2 (132510996): frizzled 2 [K02235]
- FZD3 (132523038): frizzled 3 [K02329]
- DVL2 (132511507): segment polarity protein dishevelled [K02353]
- DVL1 (132515344): segment polarity protein dishevelled [K02353]
- DVL3 (132521035): segment polarity protein dishevelled [K02353]
- FZD4 (132526216): frizzled 4 [K02354]
- FZD8 (132504229): frizzled 5/8 [K02375]
- FZD5 (132521672): frizzled 5/8 [K02375]
- FZD6 (132508155): frizzled 6 [K02376]
- FZD7 (132522165): frizzled 1/7 [K02432]
- FZD1 (132524706): frizzled 1/7 [K02432]
- TCF7 (132517062): transcription factor 7 [K02620]
- FZD10 (132503936): frizzled 9/10 [K02842]
- FZD9 (132506524): frizzled 9/10 [K02842]
- GSK3B (132521175): glycogen synthase kinase 3 beta [K03083; EC 2.7.11.26]
- WNT1 (132529632): wingless-type MMTV integration site family, member 1 [K03209]
- NKD1 (132509951): naked cuticle [K03213]
- NKD2 (132518782): naked cuticle [K03213]
- BTRC (132506838): F-box and WD-40 domain protein 1/11 [K03362]
- FBXW11 (132517285): F-box and WD-40 domain protein 1/11 [K03362]
- PPP2R1A (132509767): (RefSeq) serine/threonine-protein phosphatase 2A 65 kDa regulatory subunit A alpha isoform isoform X1 [K03456]
- PPP2R1B (132526295): (RefSeq) serine/threonine-protein phosphatase 2A 65 kDa regulatory subunit A beta isoform isoform X1 [K03456]
- SERPINE1 (132505546): plasminogen activator inhibitor 1 [K03982]
- PARD3 (132526627): (RefSeq) partitioning defective 3 homolog isoform X1 [K04237]
- PPP2R2D (132507499): (RefSeq) serine/threonine-protein phosphatase 2A 55 kDa regulatory subunit B delta isoform isoform X1 [K04354]
- PPP2R2B (132518514): (RefSeq) serine/threonine-protein phosphatase 2A 55 kDa regulatory subunit B beta isoform isoform X1 [K04354]
- PPP2R2C (132519677): (RefSeq) protein phosphatase 2, regulatory subunit B, gamma isoform X1 [K04354]
- PPP2R2A (132523875): (RefSeq) serine/threonine-protein phosphatase 2A 55 kDa regulatory subunit B alpha isoform isoform X1 [K04354]
- MYC (132507886): Myc proto-oncogene protein [K04377]
- PPP2CB (132512585): (RefSeq) serine/threonine-protein phosphatase 2A catalytic subunit beta isoform isoform X1 [K04382; EC 3.1.3.16]
- PPP2CA (132517065): (RefSeq) serine/threonine-protein phosphatase 2A catalytic subunit alpha isoform [K04382; EC 3.1.3.16]
- AXIN2 (132510758): axin 2 [K04385]
- TGFBR2 (132527194): TGF-beta receptor type-2 [K04388; EC 2.7.11.30]
- TCF7L2 (132506792): transcription factor 7-like 2 [K04491]
- LEF1 (132519452): lymphoid enhancer-binding factor 1 [K04492]
- SMAD2 (132532102): mothers against decapentaplegic homolog 2 [K04500]
- SMAD4 (132504550): mothers against decapentaplegic homolog 4 [K04501]
- CCND1 (132525539): G1/S-specific cyclin-D1 [K04503]
- BMP4 (132516047): bone morphogenetic protein 4 [K04662]
- BMP5 (132528092): bone morphogenetic protein 5 [K04663]
- GDF5 (132505790): growth differentiation factor 5 [K04664]
- AMH (132518751): anti-mullerian hormone [K04665]
- BMPR2 (132522161): bone morphogenetic protein receptor type-2 [K04671; EC 2.7.11.30]
- BMPR1A (132506713): bone morphogenetic protein receptor type-1A [K04673; EC 2.7.11.30]
- TGFBR1 (132523490): TGF-beta receptor type-1 [K04674; EC 2.7.11.30]
- SMAD1 (132519694): mothers against decapentaplegic homolog 1 [K04676]
- ID1 (132504913): DNA-binding protein inhibitor ID1 [K04680]
- CDH1 (132509512): cadherin 1, type 1, E-cadherin [K05689]
- CTNNA3 (132506773): catenin alpha [K05691]
- CTNNA1 (132517097): catenin alpha [K05691]
- CTNNA2 (132531065): catenin alpha [K05691]
- ACTB (132505602): actin beta/gamma 1 [K05692]
- ACTG1 (132511548): actin beta/gamma 1 [K05692]
- SNAI2 (132507807): snail 2 [K05706]
- PRKCI (132520991): atypical protein kinase C iota type [K06069; EC 2.7.11.13]
- PALS1 (132515029): MAGUK p55 subfamily member 5 [K06091]
- PATJ (132514732): InaD-like protein [K06092]
- PARD6G (132504545): partitioning defective protein 6 [K06093]
- PARD6B (132505606): partitioning defective protein 6 [K06093]
- PARD6A (132510354): partitioning defective protein 6 [K06093]
- 132525222: partitioning defective protein 6 [K06093]
- 132531496: partitioning defective protein 6 [K06093]
- LLGL2 (132511691): lethal(2) giant larvae protein [K06094]
- LLGL1 (132511862): lethal(2) giant larvae protein [K06094]
- PPP1CC (132504045): (RefSeq) serine/threonine-protein phosphatase PP1-gamma catalytic subunit isoform X1 [K06269; EC 3.1.3.16]
- PPP1CA (132525575): (RefSeq) serine/threonine-protein phosphatase PP1-alpha catalytic subunit [K06269; EC 3.1.3.16]
- PPP1CB (132531345): (RefSeq) serine/threonine-protein phosphatase PP1-beta catalytic subunit [K06269; EC 3.1.3.16]
- ITGB2 (132521382): integrin beta 2 [K06464]
- YWHAE (132511978): 14-3-3 protein epsilon [K06630]
- MOB1B (132519798): MOB kinase activator 1 [K06685]
- MOB1A (132531421): MOB kinase activator 1 [K06685]
- CCN2 (132530250): connective tissue growth factor (insulin-like growth factor-binding protein 8) [K06827]
- LATS2 (132508612): serine/threonine-protein kinase LATS1/2 [K08791; EC 2.7.11.1]
- LATS1 (132530930): serine/threonine-protein kinase LATS1/2 [K08791; EC 2.7.11.1]
- CSNK1D (132511375): casein kinase 1, delta [K08959; EC 2.7.11.1]
- CSNK1E (132528983): casein kinase 1, epsilon [K08960; EC 2.7.11.1]
- 132507805: transcriptional enhancer factor [K09448]
- TEAD2 (132509396): transcriptional enhancer factor [K09448]
- TEAD1 (132525995): transcriptional enhancer factor [K09448]
- TEAD3 (132527271): transcriptional enhancer factor [K09448]
- TEAD4 (132528549): transcriptional enhancer factor [K09448]
- AREG (132519288): amphiregulin [K09782]
- RASSF1 (132526984): Ras association domain-containing protein 1 [K09850]
- RASSF6 (132519297): Ras association domain-containing protein 6 [K09854]
- 132522463: Ras association domain-containing protein 6 [K09854]
- BBC3 (132509271): Bcl-2-binding component 3 [K10132]
- TP73 (132515299): tumor protein p73 [K10148]
- CCND2 (132530070): G1/S-specific cyclin-D2 [K10151]
- CCND3 (132527331): G1/S-specific cyclin-D3 [K10152]
- DLG4 (132511508): discs large protein 4 [K11828]
- DLG2 (132525325): (RefSeq) disks large homolog 2 isoform X1 [K12075]
- DLG1 (132521106): disks large protein 1 [K12076]
- TGFB1 (132510414): transforming growth factor beta-1 [K13375]
- TGFB2 (132507605): transforming growth factor beta-2 [K13376]
- TGFB3 (132510481): transforming growth factor beta-3 [K13377]
- BMPR1B (132519648): bone morphogenetic protein receptor type-1B [K13578; EC 2.7.11.30]
- BIRC3 (132526255): baculoviral IAP repeat-containing protein 2/3 [K16060]
- BIRC2 (132526258): baculoviral IAP repeat-containing protein 2/3 [K16060]
- AFP (132519298): alpha-fetoprotein [K16144]
- SCRIB (132507895): protein scribble [K16175]
- YWHAB (132504986): 14-3-3 protein beta/theta/zeta [K16197]
- YWHAZ (132507753): 14-3-3 protein beta/theta/zeta [K16197]
- 132510818: 14-3-3 protein beta/theta/zeta [K16197]
- 132529725: 14-3-3 protein beta/theta/zeta [K16197]
- YWHAQ (132531414): 14-3-3 protein beta/theta/zeta [K16197]
- YWHAH (132504278): (RefSeq) 14-3-3 protein eta isoform X1 [K16198]
- YWHAG (132504989): (RefSeq) 14-3-3 protein gamma [K16198]
- 132523442: 14-3-3 protein eta [K16198]
- 132528922: 14-3-3 protein gamma-like [K16198]
- BMP6 (132527729): bone morphogenetic protein 6 [K16620]
- BMP7 (132504826): bone morphogenetic protein 7 [K16621]
- 132514910: bone morphogenetic protein 8B-like [K16622]
- CRB1 (132507494): protein crumbs [K16681]
- CRB2 (132522755): protein crumbs [K16681]
- WTIP (132509610): LIM domain-containing protein [K16682]
- AJUBA (132517841): LIM domain-containing protein [K16682]
- LIMD1 (132527092): LIM domain-containing protein [K16682]
- NF2 (132532135): merlin [K16684]
- WWC1 (132517276): protein KIBRA [K16685]
- SAV1 (132516309): scaffold protein salvador [K16686]
- YAP1 (132526254): transcriptional coactivator YAP1 [K16687]
- SOX2 (132520502): transcription factor SOX2 (SOX group B) [K16796]
- GLI2 (132521900): zinc finger protein GLI2 [K16798]
- AMOT (132513732): angiomotin [K16819]
- WWTR1 (132520871): WW domain-containing transcription regulator protein 1 [K16820]
- FRMD1 (132530639): FERM domain-containing protein 1 [K16821]
- FRMD6 (132516246): FERM domain-containing protein 6 [K16822]
- TP53BP2 (132507810): (RefSeq) apoptosis-stimulating of p53 protein 2 isoform X1 [K16823]
- ID2 (132531578): DNA-binding protein inhibitor ID2 [K17693]
- FGF1 (132517173): fibroblast growth factor 1 [K18496]
- PRKCZ (132515320): atypical protein kinase C zeta type [K18952; EC 2.7.11.13]
- GDF6 (132508034): growth differentiation factor 6 [K20012]
- GDF7 (132531717): growth differentiation factor 7 [K20013]
- DLG3 (132513998): (RefSeq) disks large homolog 3 isoform X1 [K21098]
- BMP2 (132505841): bone morphogenetic protein 2 [K21283]
- SMAD3 (132522362): mothers against decapentaplegic homolog 3 [K23605]
- DLG5 (132507543): discs large protein 5 [K24050]
